Pathway: Pyrimidine metabolism - Aquirufa lenticrescens
KEGG pathway alen00240
Organism: Aquirufa lenticrescens (Prokaryotes > Bacteria > Bacteroidota > Aquirufa)
The steps and any description are KEGG's general ones. This genome's genes are matched to them by orthology.
Class: Metabolism > Nucleotide metabolism

## Pyrimidine ribonucleotide biosynthesis, UMP => UDP/UTP,CDP/CTP (module M00052, complete in this genome)
1. UMP <=> UDP. ATP + UMP <=> ADP + UDP (R00158, EC 2.7.4.22). Catalysed by uridylate kinase: G9X62_08045.
2. UDP <=> UTP. ATP + UDP <=> ADP + UTP (R00156, EC 2.7.4.6). Catalysed by nucleoside-diphosphate kinase: G9X62_02410.
3. UTP => CTP. ATP + UTP + Ammonia <=> ADP + Orthophosphate + CTP (R00571, EC 6.3.4.2). Catalysed by CTP synthase: G9X62_10750. Alternatively: ATP + UTP + L-Glutamine + H2O <=> ADP + Orthophosphate + CTP + L-Glutamate (R00573, EC 6.3.4.2). Catalysed by CTP synthase: G9X62_10750.
4. CTP <=> CDP. ATP + CDP <=> ADP + CTP (R00570, EC 2.7.4.6). Catalysed by nucleoside-diphosphate kinase: G9X62_02410.

## Deoxyribonucleotide biosynthesis, ADP/GDP/CDP/UDP => dATP/dGTP/dCTP/dUTP (module M00053, complete in this genome)
1. ADP => dADP. dADP + Thioredoxin disulfide + H2O <=> Thioredoxin + ADP (R02017, EC 1.17.4.1). Catalysed by ribonucleoside-diphosphate reductase alpha chain: G9X62_07920; ribonucleoside-diphosphate reductase beta chain: G9X62_07470.
2. dADP => dATP. ATP + dADP <=> ADP + dATP (R01137, EC 2.7.4.6). Catalysed by nucleoside-diphosphate kinase: G9X62_02410.
3. New starting compound: GDP => dGDP. dGDP + Thioredoxin disulfide + H2O <=> GDP + Thioredoxin (R02019, EC 1.17.4.1). Catalysed by ribonucleoside-diphosphate reductase alpha chain: G9X62_07920; ribonucleoside-diphosphate reductase beta chain: G9X62_07470.
4. dGDP => dGTP. ATP + dGDP <=> ADP + dGTP (R01857, EC 2.7.4.6). Catalysed by nucleoside-diphosphate kinase: G9X62_02410.
5. New starting compound: CDP => dCDP. dCDP + Thioredoxin disulfide + H2O <=> Thioredoxin + CDP (R02024, EC 1.17.4.1). Catalysed by ribonucleoside-diphosphate reductase alpha chain: G9X62_07920; ribonucleoside-diphosphate reductase beta chain: G9X62_07470.
6. dCDP <=> dCTP. ATP + dCDP <=> ADP + dCTP (R02326, EC 2.7.4.6). Catalysed by nucleoside-diphosphate kinase: G9X62_02410.
7. New starting compound: UDP => dUDP. dUDP + Thioredoxin disulfide + H2O <=> Thioredoxin + UDP (R02018, EC 1.17.4.1). Catalysed by ribonucleoside-diphosphate reductase alpha chain: G9X62_07920; ribonucleoside-diphosphate reductase beta chain: G9X62_07470.
8. dUDP <=> dUTP. ATP + dUDP <=> ADP + dUTP (R02331, EC 2.7.4.6). Catalysed by nucleoside-diphosphate kinase: G9X62_02410.

## De novo pyrimidine biosynthesis, glutamine (+ PRPP) => UMP (module M00051, partly present)
1. L-Glutamine => Carbamoyl phosphate. 2 ATP + L-Glutamine + HCO3- + H2O <=> 2 ADP + Orthophosphate + L-Glutamate + Carbamoyl phosphate (R00575, EC 6.3.5.5). Catalysed by carbamoyl-phosphate synthase large subunit: carB (G9X62_01645); carbamoyl-phosphate synthase small subunit: carA (G9X62_04460).
2. Carbamoyl phosphate => N-Carbamoyl-L-aspartate. Carbamoyl phosphate + L-Aspartate <=> Orthophosphate + N-Carbamoyl-L-aspartate (R01397, EC 2.1.3.2). Catalysed by aspartate carbamoyltransferase catalytic subunit: G9X62_09405.
3. N-Carbamoyl-L-aspartate <=> (S)-Dihydroorotate. (S)-Dihydroorotate + H2O <=> N-Carbamoyl-L-aspartate (R01993, EC 3.5.2.3). Catalysed by dihydroorotase: G9X62_05870, G9X62_04285.
4. (S)-Dihydroorotate <=> Orotate. (S)-Dihydroorotate + Quinone <=> Orotate + Hydroquinone (R01868, EC 1.3.5.2). Catalysed by dihydroorotate dehydrogenase: G9X62_03805.
5. Orotate + 5-Phospho-alpha-D-ribose 1-diphosphate <=> Orotidine 5'-phosphate. Orotidine 5'-phosphate + Diphosphate <=> Orotate + 5-Phospho-alpha-D-ribose 1-diphosphate (R01870, EC 2.4.2.10). Catalysed by orotate phosphoribosyltransferase: G9X62_00075.
6. Orotidine 5'-phosphate => UMP. Orotidine 5'-phosphate <=> UMP + CO2 (R00965, EC 4.1.1.23). Catalysed by orotidine-5'-phosphate decarboxylase: pyrF (G9X62_09420).

## Pyrimidine deoxyribonucleotide biosynthesis, UDP => dTTP (module M00938, partly present)
1. UDP => dUDP. Reaction R02018 (G9X62_07920, G9X62_07470), as in step 7 of module M00053.
2. dUDP <=> dUTP. Reaction R02331 (G9X62_02410), as in step 8 of module M00053.
3. dUTP => dUMP. Reaction R02100. No gene is listed for this step.
4. dUMP => dTMP. dUMP + 5,10-Methylenetetrahydrofolate <=> Dihydrofolate + dTMP (R02101, EC 2.1.1.45). Catalysed by thymidylate synthase: G9X62_00485.
5. dTMP => dTDP. Reaction R02094. No gene is listed for this step.
6. dTDP <=> dTTP. ATP + dTDP <=> ADP + dTTP (R02093, EC 2.7.4.6). Catalysed by nucleoside-diphosphate kinase: G9X62_02410.

## Further reactions
  3-Oxopropanoate => 3-Hydroxypropanoate. 3-Hydroxypropanoate + NADP+ <=> 3-Oxopropanoate + NADPH + H+ (R09289, EC 1.1.1.-). Catalysed by 3-hydroxy acid dehydrogenase / malonic semialdehyde reductase: G9X62_09350.
  Uracil => UMP. UMP + Diphosphate <=> Uracil + 5-Phospho-alpha-D-ribose 1-diphosphate (R00966, EC 2.4.2.9). Catalysed by pyrimidine operon attenuation protein / uracil phosphoribosyltransferase: pyrR (G9X62_09410), G9X62_01500.
  UMP => Uridine. UMP + H2O <=> Uridine + Orthophosphate (R00963, EC 3.1.3.5). Catalysed by 5'/3'-nucleotidase: surE (G9X62_09935).
  Uridine => UMP. ATP + Uridine <=> ADP + UMP (R00964, EC 2.7.1.48). Catalysed by uridine kinase: udk (G9X62_02665).
  Uridine => UMP. UTP + Uridine <=> UDP + UMP (R00967). Catalysed by uridine kinase: udk.
  Uridine => UMP. GTP + Uridine <=> GDP + UMP (R00968, EC 2.7.1.48). Catalysed by uridine kinase: udk.
  Uridine => UMP. ITP + Uridine <=> IDP + UMP (R00970). Catalysed by uridine kinase: udk.
  Uridine <=> Uracil. Uridine + Orthophosphate <=> Uracil + alpha-D-Ribose 1-phosphate (R01876, EC 2.4.2.3). Catalysed by uridine phosphorylase: G9X62_09925.
  Uridine => UMP. dGTP + Uridine <=> dGDP + UMP (R01880). Catalysed by uridine kinase: udk.
  Uridine => UMP. dTTP + Uridine <=> dTDP + UMP (R02097). Catalysed by uridine kinase: udk.
  Uridine => UMP. dCTP + Uridine <=> dCDP + UMP (R02327). Catalysed by uridine kinase: udk.
  Uridine => UMP. dUTP + Uridine <=> dUDP + UMP (R02332). Catalysed by uridine kinase: udk.
  dUMP => Deoxyuridine. dUMP + H2O <=> Deoxyuridine + Orthophosphate (R02102, EC 3.1.3.5). Catalysed by 5'/3'-nucleotidase: surE.
  Deoxyuridine => dUMP. ATP + Deoxyuridine <=> ADP + dUMP (R02099, EC 2.7.1.21). Catalysed by thymidine kinase: G9X62_03615.
  Deoxyuridine <=> Uracil. Deoxyuridine + Orthophosphate <=> Uracil + 2-Deoxy-D-ribose 1-phosphate (R02484, EC 2.4.2.3). Catalysed by uridine phosphorylase: G9X62_09925.
  dTMP => Thymidine. dTMP + H2O <=> Thymidine + Orthophosphate (R01569, EC 3.1.3.5). Catalysed by 5'/3'-nucleotidase: surE.
  Thymidine => dTMP. ATP + Thymidine <=> ADP + dTMP (R01567, EC 2.7.1.21). Catalysed by thymidine kinase: G9X62_03615.
  dTTP => dTMP. dTTP + H2O <=> dTMP + Diphosphate (R11323, EC 3.6.1.-). Catalysed by nucleoside triphosphate pyrophosphatase: maf (G9X62_09245).
  UTP => UMP. UTP + H2O <=> UMP + Diphosphate (R00662, EC 3.6.1.-). Catalysed by nucleoside triphosphate pyrophosphatase: maf.
  CTP => CMP. CTP + H2O <=> CMP + Diphosphate (R00515, EC 3.6.1.-). Catalysed by nucleoside triphosphate pyrophosphatase: maf.
  Cytidine => CMP. ATP + Cytidine <=> ADP + CMP (R00513, EC 2.7.1.48). Catalysed by uridine kinase: udk.
  CMP => Cytidine. CMP + H2O <=> Cytidine + Orthophosphate (R00511, EC 3.1.3.5). Catalysed by 5'/3'-nucleotidase: surE.
  Cytidine => CMP. UTP + Cytidine <=> UDP + CMP (R00516). Catalysed by uridine kinase: udk.
  CMP <=> CDP. ATP + CMP <=> ADP + CDP (R00512, EC 2.7.4.25). Catalysed by CMP/dCMP kinase: G9X62_08380.
  dCMP => dUMP. dCMP + H2O <=> dUMP + Ammonia (R01663, EC 3.5.4.12). Catalysed by dCMP deaminase: G9X62_09650.
  dCMP => Deoxycytidine. dCMP + H2O <=> Deoxycytidine + Orthophosphate (R01664, EC 3.1.3.5). Catalysed by 5'/3'-nucleotidase: surE.
  dCMP <=> dCDP. ATP + dCMP <=> ADP + dCDP (R01665, EC 2.7.4.25). Catalysed by CMP/dCMP kinase: G9X62_08380.
  2'-Deoxy-5-hydroxymethylcytidine-5'-diphosphate => 2'-Deoxy-5-hydroxymethylcytidine-5'-triphosphate. 2'-Deoxy-5-hydroxymethylcytidine-5'-diphosphate + ATP <=> 2'-Deoxy-5-hydroxymethylcytidine-5'-triphosphate + ADP (R00139, EC 2.7.4.6). Catalysed by nucleoside-diphosphate kinase: G9X62_02410.
  Cytidine => CMP. GTP + Cytidine <=> GDP + CMP (R00517, EC 2.7.1.48). Catalysed by uridine kinase: udk.
  Cytidine => CMP. dATP + Cytidine <=> dADP + CMP (R01548). Catalysed by uridine kinase: udk.
  Cytidine => CMP. dGTP + Cytidine <=> dGDP + CMP (R02091). Catalysed by uridine kinase: udk.
  Cytidine => CMP. dCTP + Cytidine <=> dCDP + CMP (R02371). Catalysed by uridine kinase: udk.
  Cytidine => CMP. dUTP + Cytidine <=> dUDP + CMP (R02372). Catalysed by uridine kinase: udk.
  3'-UMP => Uridine. 3'-UMP + H2O <=> Uridine + Orthophosphate (R01877, EC 3.1.3.6). Catalysed by 5'/3'-nucleotidase: surE.
  3'-CMP => Cytidine. 3'-CMP + H2O <=> Cytidine + Orthophosphate (R02370, EC 3.1.3.6). Catalysed by 5'/3'-nucleotidase: surE.

## Modules complete in this genome
  Pyrimidine ribonucleotide biosynthesis, UMP => UDP/UTP,CDP/CTP (M00052)
  Deoxyribonucleotide biosynthesis, ADP/GDP/CDP/UDP => dATP/dGTP/dCTP/dUTP (M00053)
